A KEGG organism pathway
Organism: Agromyces aureus (Prokaryotes > Bacteria > Actinomycetota > Agromyces)
Derived from the reference map by orthology, which does not show that the pathway is active here.

Reaction sequence 1:
Step 1: Acetyl-CoA <=> Acetyl phosphate. Acetyl-CoA + Orthophosphate <=> CoA + Acetyl phosphate (R00230, EC 2.3.1.8). Catalysed by phosphate acetyltransferase: ATC03_05370.
Step 2: Acetyl phosphate <=> Acetate. ATP + Acetate <=> ADP + Acetyl phosphate (R00315, EC 2.7.2.1). Catalysed by acetate kinase: ATC03_05375.

Reaction sequence 2 (genes listed for only part of it):
Step 1: Acetyl-CoA => Pyruvate. Reaction R01196 or R10866. No gene is listed for this step.
Step 2: Pyruvate => Phosphoenolpyruvate. Reaction R00199 or R00206. No gene is listed for this step.
Step 3: Phosphoenolpyruvate => Oxaloacetate. Orthophosphate + Oxaloacetate <=> H2O + Phosphoenolpyruvate + CO2 (R00345, EC 4.1.1.31). Catalysed by phosphoenolpyruvate carboxylase: ATC03_02755.
Alternative to steps 2-3: Pyruvate => Oxaloacetate. ATP + Pyruvate + HCO3- <=> ADP + Orthophosphate + Oxaloacetate (R00344, EC 6.4.1.1). Catalysed by pyruvate carboxylase: ATC03_11650.
Step 4: Oxaloacetate => (S)-Malate. (S)-Malate + NAD+ <=> Oxaloacetate + NADH + H+ (R00342, EC 1.1.1.37). Catalysed by malate dehydrogenase: ATC03_16005.
Step 5: (S)-Malate <=> Fumarate. (S)-Malate <=> Fumarate + H2O (R01082, EC 4.2.1.2). Catalysed by fumarate hydratase, class II: aspA (ATC03_07055).
Step 6: Fumarate <=> Succinate. Quinone + Succinate <=> Hydroquinone + Fumarate (R02164, EC 1.3.5.1). Catalysed by succinate dehydrogenase flavoprotein subunit: ATC03_10660, ATC03_14420; succinate dehydrogenase iron-sulfur subunit: ATC03_14425; succinate dehydrogenase cytochrome b subunit: ATC03_14410; succinate dehydrogenase membrane anchor subunit: ATC03_14415.
Step 7: Succinate => Succinyl-CoA. ATP + Succinate + CoA <=> ADP + Orthophosphate + Succinyl-CoA (R00405, EC 6.2.1.5). Catalysed by succinyl-CoA synthetase alpha subunit: ATC03_05810; succinyl-CoA synthetase beta subunit: ATC03_05805.
Step 8: Succinyl-CoA => 2-Oxoglutarate. Reaction R01197. No gene is listed for this step.
Step 9: 2-Oxoglutarate => Isocitrate. Isocitrate + NADP+ <=> 2-Oxoglutarate + CO2 + NADPH + H+ (R00267, EC 1.1.1.42). Catalysed by isocitrate dehydrogenase: ATC03_05910.
Step 10: Isocitrate => cis-Aconitate. Isocitrate <=> cis-Aconitate + H2O (R01900, EC 4.2.1.3). Catalysed by aconitate hydratase: acnA (ATC03_09235).
Step 11: cis-Aconitate => Citrate. Citrate <=> cis-Aconitate + H2O (R01325, EC 4.2.1.3). Catalysed by aconitate hydratase: acnA.
Step 12: Citrate => (3S)-Citryl-CoA. Reaction R01322. No gene is listed for this step.
Step 13: (3S)-Citryl-CoA => Oxaloacetate + Acetyl-CoA. Reaction R00354. No gene is listed for this step.

Further reactions:
Acetoacetyl-CoA => Acetyl-CoA. 2 Acetyl-CoA <=> CoA + Acetoacetyl-CoA (R00238, EC 2.3.1.9). Catalysed by acetyl-CoA C-acetyltransferase: ATC03_08000, ATC03_10680, ATC03_13340, ATC03_16330.
10-Formyltetrahydrofolate => 5,10-Methenyltetrahydrofolate. 5,10-Methenyltetrahydrofolate + H2O <=> 10-Formyltetrahydrofolate + H+ (R01655, EC 3.5.4.9). Catalysed by methylenetetrahydrofolate dehydrogenase (NADP+) / methenyltetrahydrofolate cyclohydrolase: ATC03_06040.
5,10-Methenyltetrahydrofolate => 5,10-Methylenetetrahydrofolate. 5,10-Methylenetetrahydrofolate + NADP+ <=> 5,10-Methenyltetrahydrofolate + NADPH (R01220, EC 1.5.1.5). Catalysed by methylenetetrahydrofolate dehydrogenase (NADP+) / methenyltetrahydrofolate cyclohydrolase: ATC03_06040.
5,10-Methylenetetrahydrofolate => 5-Methyltetrahydrofolate. 5-Methyltetrahydrofolate + NAD+ <=> 5,10-Methylenetetrahydrofolate + NADH + H+ (R07168, EC 1.5.1.54). Catalysed by methylenetetrahydrofolate reductase (NADH): ATC03_12625.
Acetate => Acetyl-CoA. ATP + Acetate + CoA <=> AMP + Diphosphate + Acetyl-CoA (R00235, EC 6.2.1.1). Catalysed by acetyl-CoA synthetase: ATC03_14985, ATC03_18580.

Name of this pathway: Carbon fixation pathways in prokaryotes - Agromyces aureus
KEGG pathway agy00720
Class: Metabolism > Energy metabolism

Modules complete in this genome:
Phosphate acetyltransferase-acetate kinase pathway, acetyl-CoA => acetate (M00579)
